GMP biosynthesis via salvage pathway in Martelella radicis

Class: Purine metabolism. Proteins placed by automatic annotation (unreviewed entries).

Sub-pathway: GMP from guanine
Step 1 of 1: hypoxanthine phosphoribosyltransferase (EC 2.4.2.8); xanthine phosphoribosyltransferase (EC 2.4.2.22). Genes: gpt (GGR30_003835, A0A7W6KMB8)
  GMP + diphosphate = guanine + 5-phospho-alpha-D-ribose 1-diphosphate [RHEA:25424]
  IMP + diphosphate = hypoxanthine + 5-phospho-alpha-D-ribose 1-diphosphate [RHEA:17973]
  XMP + diphosphate = xanthine + 5-phospho-alpha-D-ribose 1-diphosphate [RHEA:10800]
